FMN biosynthesis in Dictyoglomus turgidum DSM 6724

Class: Cofactor biosynthesis. Proteins placed by automatic annotation (unreviewed entries).

Sub-pathway: FMN from riboflavin (ATP route)
Step 1 of 1: riboflavin kinase (EC 2.7.1.26); FAD synthase (EC 2.7.7.2). Genes: cmk (Dtur_1213, B8E2Z2)
  riboflavin + ATP = FMN + ADP + H(+) [RHEA:14357]
  FMN + ATP + H(+) = FAD + diphosphate [RHEA:17237]
